One subsystem of 9691 (GEMsforTrophicLevels), a genome-scale metabolic model of Panthera pardus: 33 reactions and 15 genes.

1. Steryl-Sulfatase, EC 3.1.6.2
   H2O + sulfoglycolithocholate => glycolithocholate + H+ + sulfate  (cytosol)
   Genes: STS
   Evidence: PMID 1606923, 10049998

2. HMR_1848, EC 6.2.1.7
   AMP + choloyl-CoA + PPi <=> ATP + cholate + CoA  (endoplasmic reticulum)
   Genes: SLC27A2 or SLC27A5
   Evidence: PMID 10749848, 10884298, 438652

3. HMR_1875
   cholate [extracellular] + GSH [cytosol] + HCO3- [cytosol] <=> cholate [cytosol] + GSH [extracellular] + HCO3- [extracellular]
   Genes: SLC7A9 or SLCO1A2 or SLCO1B3
   Evidence: PMID 11076394, 11076396, 14579113

4. HMR_1880
   cholate [extracellular] + glutathionyl-leukotriene C4 [cytosol] + HCO3- [cytosol] <=> cholate [cytosol] + glutathionyl-leukotriene C4 [extracellular] + HCO3- [extracellular]
   Genes: SLC7A9 or SLCO1A2 or SLCO1B3
   Evidence: PMID 11076394, 11076396, 14579113

5. HMR_1881
   cholate [extracellular] + HCO3- [cytosol] + S-glutathionyl-2-4-dinitrobenzene [cytosol] <=> cholate [cytosol] + HCO3- [extracellular] + S-glutathionyl-2-4-dinitrobenzene [extracellular]
   Genes: SLC7A9 or SLCO1A2 or SLCO1B3
   Evidence: PMID 11076394, 11076396, 14579113

6. HMR_1882
   cholate [extracellular] + HCO3- [cytosol] + S-glutathionyl-ethacrynic acid [cytosol] <=> cholate [cytosol] + HCO3- [extracellular] + S-glutathionyl-ethacrynic acid [extracellular]
   Genes: SLC7A9 or SLCO1A2 or SLCO1B3
   Evidence: PMID 11076394, 11076396, 14579113

7. HMR_1876
   glycocholate [extracellular] + GSH [cytosol] + HCO3- [cytosol] <=> glycocholate [cytosol] + GSH [extracellular] + HCO3- [extracellular]
   Genes: SLC7A9 or SLCO1A2 or SLCO1B3
   Evidence: PMID 11076394, 11076396, 14579113

8. HMR_1868
   ATP [cytosol] + glycocholate [cytosol] + H2O [cytosol] => ADP [cytosol] + glycocholate [extracellular] + H+ [cytosol] + Pi [cytosol]
   Genes: SLC51A or ABCC4 or ENSPPRG00000013105 or ABCB11 or SLC51B
   Evidence: PMID 12663868, 17404808, 11076396

9. HMR_1862
   glycocholate [extracellular] + Na+ [extracellular] => glycocholate [cytosol] + Na+ [cytosol]
   Genes: SLC10A2 or SLC10A1
   Evidence: PMID 15297262

10. HMR_1883
   glutathionyl-leukotriene C4 [cytosol] + glycocholate [extracellular] + HCO3- [cytosol] <=> glutathionyl-leukotriene C4 [extracellular] + glycocholate [cytosol] + HCO3- [extracellular]
   Genes: SLC7A9 or SLCO1A2 or SLCO1B3
   Evidence: PMID 11076394, 11076396, 14579113

11. HMR_1886
   chenodiol [extracellular] + glutathionyl-leukotriene C4 [cytosol] + HCO3- [cytosol] <=> chenodiol [cytosol] + glutathionyl-leukotriene C4 [extracellular] + HCO3- [extracellular]
   Genes: SLC7A9 or SLCO1A2 or SLCO1B3
   Evidence: PMID 11076394, 11076396, 14579113

12. HMR_1853
   ATP [cytosol] + chenodiol [cytosol] + H2O [cytosol] => ADP [cytosol] + chenodiol [extracellular] + H+ [cytosol] + Pi [cytosol]
   Genes: ABCC2 or ABCC1
   Evidence: PMID 14716480, 15209530, 15297262

13. HMR_1864
   chenodiol [extracellular] + 2 Na+ [extracellular] => chenodiol [cytosol] + 2 Na+ [cytosol]
   Genes: SLC10A2 or SLC10A1
   Evidence: PMID 11076396, 11819755, 17404808, 6384004

14. HMR_1887
   chenodiol [extracellular] + HCO3- [cytosol] + S-glutathionyl-2-4-dinitrobenzene [cytosol] <=> chenodiol [cytosol] + HCO3- [extracellular] + S-glutathionyl-2-4-dinitrobenzene [extracellular]
   Genes: SLC7A9 or SLCO1A2 or SLCO1B3
   Evidence: PMID 11076394, 11076396, 14579113

15. HMR_1888
   chenodiol [extracellular] + HCO3- [cytosol] + S-glutathionyl-ethacrynic acid [cytosol] <=> chenodiol [cytosol] + HCO3- [extracellular] + S-glutathionyl-ethacrynic acid [extracellular]
   Genes: SLC7A9 or SLCO1A2 or SLCO1B3
   Evidence: PMID 11076394, 11076396, 14579113

16. HMR_1877
   GSH [cytosol] + HCO3- [cytosol] + taurocholate [extracellular] <=> GSH [extracellular] + HCO3- [extracellular] + taurocholate [cytosol]
   Genes: SLC7A9 or SLCO1A2 or SLCO1B3
   Evidence: PMID 11076394, 11076396, 14579113

17. HMR_1879
   GSH [cytosol] + HCO3- [cytosol] + taurochenodeoxycholate [extracellular] <=> GSH [extracellular] + HCO3- [extracellular] + taurochenodeoxycholate [cytosol]
   Genes: SLC7A9 or SLCO1A2 or SLCO1B3
   Evidence: PMID 11076394, 11076396, 14579113

18. HMR_1884
   glycocholate [extracellular] + HCO3- [cytosol] + S-glutathionyl-2-4-dinitrobenzene [cytosol] <=> glycocholate [cytosol] + HCO3- [extracellular] + S-glutathionyl-2-4-dinitrobenzene [extracellular]
   Genes: SLC7A9 or SLCO1A2 or SLCO1B3
   Evidence: PMID 11076394, 11076396, 14579113

19. HMR_1885
   glycocholate [extracellular] + HCO3- [cytosol] + S-glutathionyl-ethacrynic acid [cytosol] <=> glycocholate [cytosol] + HCO3- [extracellular] + S-glutathionyl-ethacrynic acid [extracellular]
   Genes: SLC7A9 or SLCO1A2 or SLCO1B3
   Evidence: PMID 11076394, 11076396, 14579113

20. HMR_1889
   glutathionyl-leukotriene C4 [cytosol] + HCO3- [cytosol] + taurocholate [extracellular] <=> glutathionyl-leukotriene C4 [extracellular] + HCO3- [extracellular] + taurocholate [cytosol]
   Genes: SLC7A9 or SLCO1A2 or SLCO1B3
   Evidence: PMID 11076394, 11076396, 14579113

21. HMR_1892
   glutathionyl-leukotriene C4 [cytosol] + HCO3- [cytosol] + taurochenodeoxycholate [extracellular] <=> glutathionyl-leukotriene C4 [extracellular] + HCO3- [extracellular] + taurochenodeoxycholate [cytosol]
   Genes: SLC7A9 or SLCO1A2 or SLCO1B3
   Evidence: PMID 11076394, 11076396, 14579113

22. HMR_1890
   HCO3- [cytosol] + S-glutathionyl-2-4-dinitrobenzene [cytosol] + taurocholate [extracellular] <=> HCO3- [extracellular] + S-glutathionyl-2-4-dinitrobenzene [extracellular] + taurocholate [cytosol]
   Genes: SLC7A9 or SLCO1A2 or SLCO1B3
   Evidence: PMID 11076394, 11076396, 14579113

23. HMR_1891
   HCO3- [cytosol] + S-glutathionyl-ethacrynic acid [cytosol] + taurocholate [extracellular] <=> HCO3- [extracellular] + S-glutathionyl-ethacrynic acid [extracellular] + taurocholate [cytosol]
   Genes: SLC7A9 or SLCO1A2 or SLCO1B3
   Evidence: PMID 11076394, 11076396, 14579113

24. HMR_1893
   HCO3- [cytosol] + S-glutathionyl-2-4-dinitrobenzene [cytosol] + taurochenodeoxycholate [extracellular] <=> HCO3- [extracellular] + S-glutathionyl-2-4-dinitrobenzene [extracellular] + taurochenodeoxycholate [cytosol]
   Genes: SLC7A9 or SLCO1A2 or SLCO1B3
   Evidence: PMID 11076394, 11076396, 14579113

25. HMR_1894
   HCO3- [cytosol] + S-glutathionyl-ethacrynic acid [cytosol] + taurochenodeoxycholate [extracellular] <=> HCO3- [extracellular] + S-glutathionyl-ethacrynic acid [extracellular] + taurochenodeoxycholate [cytosol]
   Genes: SLC7A9 or SLCO1A2 or SLCO1B3
   Evidence: PMID 11076394, 11076396, 14579113

26. HMR_1872
   ATP [cytosol] + H2O [cytosol] + taurochenodeoxycholate [cytosol] => ADP [cytosol] + H+ [cytosol] + Pi [cytosol] + taurochenodeoxycholate [extracellular]
   Genes: SLC51A or ABCC4 or ABCC1 or ABCB11 or SLC51B
   Evidence: PMID 12663868, 17404808, 11076396

27. HMR_1866
   2 Na+ [extracellular] + taurochenodeoxycholate [extracellular] => 2 Na+ [cytosol] + taurochenodeoxycholate [cytosol]
   Genes: SLC10A2 or SLC10A1
   Evidence: PMID 11076396, 11819755, 17404808, 6384004

28. HMR_1870
   ATP [cytosol] + H2O [cytosol] + taurocholate [cytosol] => ADP [cytosol] + H+ [cytosol] + Pi [cytosol] + taurocholate [extracellular]
   Genes: SLC51A or ABCC4 or ENSPPRG00000013105 or ABCB11 or SLC51B
   Evidence: PMID 12663868, 17404808, 11076396

29. HMR_1865
   2 Na+ [extracellular] + taurocholate [extracellular] => 2 Na+ [cytosol] + taurocholate [cytosol]
   Genes: SLC10A2 or SLC10A1
   Evidence: PMID 11076396, 11819755, 17404808, 6384004

30. HMR_1863
   glycocholate [extracellular] + 2 Na+ [extracellular] => glycocholate [cytosol] + 2 Na+ [cytosol]
   Genes: SLC10A2 or SLC10A1
   Evidence: PMID 11076396, 11819755, 17404808, 6384004

31. HMR_1896
   ATP [cytosol] + bilirubin-bisglucuronoside [cytosol] + H2O [cytosol] => ADP [cytosol] + bilirubin-bisglucuronoside [extracellular] + H+ [cytosol] + Pi [cytosol]
   Genes: ABCC2 or ABCC1
   Evidence: PMID 16983557, 16847695

32. HMR_1867
   glycochenodeoxycholate [extracellular] + 2 Na+ [extracellular] => glycochenodeoxycholate [cytosol] + 2 Na+ [cytosol]
   Genes: SLC10A2 or SLC10A1
   Evidence: PMID 11076396, 11819755, 17404808, 6384004

33. HMR_1874
   ATP [cytosol] + glycochenodeoxycholate [cytosol] + H2O [cytosol] => ADP [cytosol] + glycochenodeoxycholate [extracellular] + H+ [cytosol] + Pi [cytosol]
   Genes: SLC51A or ABCC4 or ABCB11 or SLC51B
   Evidence: PMID 12663868, 17404808, 11076396

Genes: STS, SLC27A2, SLC27A5, ABCC2, ABCC1, SLC10A2, SLC10A1, SLC51A, ABCC4, ENSPPRG00000013105, ABCB11, SLC51B, SLC7A9, SLCO1A2, SLCO1B3

Subsystem: Bile acid recycling